EMBL GEMs Sulfurovum lithotrophicum ATCC BAA 797: Nucleotides and nucleic acids
Organism: Sulfurovum lithotrophicum ATCC BAA 797
3 reactions and 4 genes.
The model file names no subsystems; reactions are grouped by the subsystem or pathway that their identifiers have in BiGG, VMH, KEGG or MetaCyc, so a group may be only a fragment of its pathway.

- ATP + Deoxycytidine -> ADP + DCMP + H+ in the cytosol. Deoxycytidine kinase (EC 2.7.1.145, 2.7.1.213, 2.7.1.74), no gene assigned.
- ATP + N2-Formyl-N1-(5-phospho-D-ribosyl)glycinamide + L-Glutamine + H2O -> ADP + 2-(Formamido)-N1-(5-phospho-D-ribosyl)acetamidine + L-Glutamate + 2 H+ + Phosphate in the cytosol. Phosphoribosylformylglycinamidine synthase (EC 6.3.5.3), encoded by WP_046550965.1 and WP_046550966.1 and WP_046551276.1.
- ATP + 2-(Formamido)-N1-(5-phospho-D-ribosyl)acetamidine -> ADP + 5-amino-1-(5-phospho-D-ribosyl)imidazole + H+ + Phosphate in the cytosol. Phosphoribosylaminoimidazole synthetase (EC 6.3.3.1), encoded by WP_046551864.1.